IMP biosynthesis via de novo pathway in Butyrivibrio fibrisolvens DSM 3071

Class: Purine metabolism. Proteins placed by automatic annotation (unreviewed entries).

Sub-pathway: N(1)-(5-phospho-D-ribosyl)glycinamide from 5-phospho-alpha-D-ribose 1-diphosphate
Step 1 of 2: amidophosphoribosyltransferase (EC 2.4.2.14). Genes: SAMN02745229_02667 (A0A1M5ZTY7), purF (SAMN02745229_03889, A0A1M6FCW2)
  5-phospho-beta-D-ribosylamine + L-glutamate + diphosphate = 5-phospho-alpha-D-ribose 1-diphosphate + L-glutamine + H2O [RHEA:14905]
Step 2 of 2: phosphoribosylamine--glycine ligase (EC 6.3.4.13). Genes: purD (SAMN02745229_03132, A0A1M6BD27)
  5-phospho-beta-D-ribosylamine + glycine + ATP = N(1)-(5-phospho-beta-D-ribosyl)glycinamide + ADP + phosphate + H(+) [RHEA:17453]

Sub-pathway: N(2)-formyl-N(1)-(5-phospho-D-ribosyl)glycinamide from N(1)-(5-phospho-D-ribosyl)glycinamide (10-formyl THF route)
Step 1 of 1: phosphoribosylglycinamide formyltransferase 1 (EC 2.1.2.2). Genes: purN (SAMN02745229_03131, A0A1M6BDQ3)
  N(1)-(5-phospho-beta-D-ribosyl)glycinamide + (6R)-10-formyltetrahydrofolate = N(2)-formyl-N(1)-(5-phospho-beta-D-ribosyl)glycinamide + (6S)-5,6,7,8-tetrahydrofolate + H(+) [RHEA:15053]

Sub-pathway: 5-amino-1-(5-phospho-D-ribosyl)imidazole from N(2)-formyl-N(1)-(5-phospho-D-ribosyl)glycinamide
Step 2 of 2: phosphoribosylformylglycinamidine cyclo-ligase (EC 6.3.3.1). Genes: purM (SAMN02745229_03130, A0A1M6BCR5)
  2-formamido-N(1)-(5-O-phospho-beta-D-ribosyl)acetamidine + ATP = 5-amino-1-(5-phospho-beta-D-ribosyl)imidazole + ADP + phosphate + H(+) [RHEA:23032]

Sub-pathway: 5-amino-1-(5-phospho-D-ribosyl)imidazole-4-carboxylate from 5-amino-1-(5-phospho-D-ribosyl)imidazole (N5-CAIR route)
Step 2 of 2: 5-(carboxyamino)imidazole ribonucleotide mutase (EC 5.4.99.18). Genes: purE (SAMN02745229_03129, A0A1M6BCM1)
  5-carboxyamino-1-(5-phospho-D-ribosyl)imidazole + H(+) = 5-amino-1-(5-phospho-D-ribosyl)imidazole-4-carboxylate [RHEA:13193]

Sub-pathway: 5-amino-1-(5-phospho-D-ribosyl)imidazole-4-carboxamide from 5-amino-1-(5-phospho-D-ribosyl)imidazole-4-carboxylate
Step 1 of 2: phosphoribosylaminoimidazolesuccinocarboxamide synthase (EC 6.3.2.6). Genes: purC (SAMN02745229_02664, A0A1M5ZUA8)
  5-amino-1-(5-phospho-D-ribosyl)imidazole-4-carboxylate + L-aspartate + ATP = (2S)-2-[5-amino-1-(5-phospho-beta-D-ribosyl)imidazole-4-carboxamido]succinate + ADP + phosphate + 2 H(+) [RHEA:22628]
Step 2 of 2: adenylosuccinate lyase (EC 4.3.2.2). Genes: SAMN02745229_01480 (A0A1M5YGV9)
  N(6)-(1,2-dicarboxyethyl)-AMP = fumarate + AMP [RHEA:16853]
  (2S)-2-[5-amino-1-(5-phospho-beta-D-ribosyl)imidazole-4-carboxamido]succinate = 5-amino-1-(5-phospho-beta-D-ribosyl)imidazole-4-carboxamide + fumarate [RHEA:23920]
